# ATP-dependent chromatin remodeling - Neurospora tetrasperma
KEGG pathway nte03082
Organism: Neurospora tetrasperma (Eukaryotes > Fungi > Ascomycetes > Sordariomycetes)
Projected from a reference pathway through KEGG orthologs, so not all of it need apply to this organism.
Class: Genetic Information Processing > Chromosome

Genes
* NEUTE1DRAFT_148903 (NEUTE1DRAFT148903): chromatin remodelling complex ATPase chain ISW1 [K11654; EC 5.6.2.-]
* NEUTE1DRAFT_75876 (NEUTE1DRAFT75876): hypothetical protein [K10752]
* NEUTE1DRAFT_119814 (NEUTE1DRAFT119814): hypothetical protein [K11643; EC 5.6.2.-]
* NEUTE1DRAFT_132812 (NEUTE1DRAFT132812): histone deacetylase RPD3 [K06067; EC 3.5.1.98]
* NEUTE1DRAFT_146575 (NEUTE1DRAFT146575): hypothetical protein [K11648]
* NEUTE1DRAFT_79678 (NEUTE1DRAFT79678): hypothetical protein [K11649]
* NEUTE1DRAFT_147586 (NEUTE1DRAFT147586): hypothetical protein [K11650]
* NEUTE1DRAFT_144699 (NEUTE1DRAFT144699): hypothetical protein [K11665; EC 5.6.2.-]
* NEUTE1DRAFT_121028 (NEUTE1DRAFT121028): hypothetical protein [K11667]
* NEUTE1DRAFT_102991 (NEUTE1DRAFT102991): hypothetical protein [K05610; EC 3.4.19.12]
* NEUTE1DRAFT_77077 (NEUTE1DRAFT77077): hypothetical protein [K05610; EC 3.4.19.12]
* NEUTE1DRAFT_147522 (NEUTE1DRAFT147522): hypothetical protein [K04499; EC 5.6.2.4]
* NEUTE1DRAFT_147343 (NEUTE1DRAFT147343): hypothetical protein [K11338; EC 5.6.2.3]
* NEUTE1DRAFT_60307 (NEUTE1DRAFT60307): hypothetical protein [K11672]
* NEUTE1DRAFT_129540 (NEUTE1DRAFT129540): hypothetical protein [K11673]
* NEUTE1DRAFT_76104 (NEUTE1DRAFT76104): hypothetical protein [K11675]
* NEUTE1DRAFT_130338 (NEUTE1DRAFT130338): hypothetical protein [K11676]
* NEUTE1DRAFT_82414 (NEUTE1DRAFT82414): hypothetical protein [K03140]
* NEUTE1DRAFT_92106 (NEUTE1DRAFT92106): hypothetical protein [K11400]
* NEUTE1DRAFT_147668 (NEUTE1DRAFT147668): helicase swr-1 [K11661; EC 5.6.2.-]
* NEUTE1DRAFT_148807 (NEUTE1DRAFT148807): hypothetical protein [K11324]
* NEUTE1DRAFT_117042 (NEUTE1DRAFT117042): hypothetical protein [K11341]
* NEUTE1DRAFT_121912 (NEUTE1DRAFT121912): hypothetical protein [K11664]
* NEUTE1DRAFT_84413 (NEUTE1DRAFT84413): hypothetical protein [K11251]
* NEUTE1DRAFT_95713 (NEUTE1DRAFT95713): histone H2A [K11251]
* NEUTE1DRAFT_87463 (NEUTE1DRAFT87463): hypothetical protein [K11662]
* NEUTE1DRAFT_90512 (NEUTE1DRAFT90512): hypothetical protein [K11663]
* NEUTE1DRAFT_57391 (NEUTE1DRAFT57391): hypothetical protein [K08874]
* NEUTE1DRAFT_147305 (NEUTE1DRAFT147305): hypothetical protein [K11339]
* NEUTE1DRAFT_120141 (NEUTE1DRAFT120141): hypothetical protein [K11322]
* NEUTE1DRAFT_133163 (NEUTE1DRAFT133163): hypothetical protein [K11344]
* NEUTE1DRAFT_80548 (NEUTE1DRAFT80548): histone acetyltransferase esa-1 [K11304; EC 2.3.1.48]
